Organism: Lonicera japonica
Source: MapMan bin assignment (PLAZA 5.0)

Genes assigned to this bin (1):
- Lj3C885T17

MapMan bin: Protein biosynthesis > ribosome biogenesis > small ribosomal subunit (SSU) > SSU processome > pre-40S ribosomal subunit nuclear assembly > UtpB module > assembly factor (TOZ)
Identifier: 17.1.3.2.1.3.4
Parent bin: Protein biosynthesis > ribosome biogenesis > small ribosomal subunit (SSU) > SSU processome > pre-40S ribosomal subunit nuclear assembly > UtpB module
